ERBB4: predicted functional interactions
Reactome functional interaction network. Organism: Homo sapiens.

- ERBB4 has a predicted functional interaction (classifier score) with ABL1 (0.92), ABL2 (0.91), BLK (0.91), CRK (0.91), CRKL (0.93), FGR (0.91), GRAP2 (0.91), ITK (0.91), LYN (0.91), MAGI2 (0.91), NCK1 (0.91), NCK2 (0.91), NTRK2 (0.93), PIK3R2 (0.91), PLCG2 (0.93), PTK2B (0.89), PTPN11 (0.91), PTPN6 (0.91), PTPRH (0.93), SH2B1 (0.91), SH2B2 (0.91), SH2B3 (0.91), SH3BP2 (0.90), SHC2 (0.91), SHC4 (0.91), SLA (0.91), SOCS5 (0.91), SYK (0.90), TXK (0.91), VAV1 (0.93), VAV3 (0.93), YES1 (0.91).